Terpenoid backbone biosynthesis in Natranaerovirga hydrolytica DSM 24176
Subsystem of AGORA2 Natranaerovirga hydrolytica DSM 24176, a genome-scale metabolic model of Natranaerovirga hydrolytica DSM 24176, version 2.01. It holds 11 reactions and 7 genes.
Reactions are grouped by the subsystem they have in other AGORA2 strains.

reaction | equation | compartment | EC | gene rule | PMID
1-deoxy-D-xylulose 5-phosphate synthase | Glyceraldehyde 3-phosphate + proton + Pyruvate => Carbon dioxide + 1-deoxy-D-xylulose 5-phosphate | cytoplasm | 4.1.3.37 | Natranaerovirga_hydrolytica_DSM_24176__.RAST.CDS.655 | -
1-deoxy-D-xylulose reductoisomerase, reversible | 1-deoxy-D-xylulose 5-phosphate + proton + Nicotinamide adenine dinucleotide phosphate - reduced <=> 2-C-methyl-D-erythritol 4-phosphate + Nicotinamide adenine dinucleotide phosphate | cytoplasm | 1.1.1.267 | Natranaerovirga_hydrolytica_DSM_24176__.RAST.CDS.210 | -
2-C-methyl-D-erythritol 4-phosphate cytidylyltransferase | 2-C-methyl-D-erythritol 4-phosphate + CTP + proton => 4-(cytidine 5-diphospho)-2-C-methyl-D-erythritol + Diphosphate | cytoplasm | 2.7.7.60 | Natranaerovirga_hydrolytica_DSM_24176__.RAST.CDS.2449 | -
4-(cytidine 5-diphospho)-2-C-methyl-D-erythritol kinase | 4-(cytidine 5-diphospho)-2-C-methyl-D-erythritol + ATP => 2-phospho-4-(cytidine 5-diphospho)-2-C-methyl-D-erythritol + ADP + proton | cytoplasm | 2.7.1.148 | Natranaerovirga_hydrolytica_DSM_24176__.RAST.CDS.1366 | -
2-C-methyl-D-erythritol 2,4-cyclodiphosphate synthase | 2-phospho-4-(cytidine 5-diphospho)-2-C-methyl-D-erythritol => 2-C-methyl-D-erythritol 2,4-cyclodiphosphate + CMP | cytoplasm | 4.6.1.12 | Natranaerovirga_hydrolytica_DSM_24176__.RAST.CDS.1164 | -
2C-methyl-D-erythritol 2,4 cyclodiphosphate dehydratase | 2-C-methyl-D-erythritol 2,4-cyclodiphosphate + Nicotinamide adenine dinucleotide - reduced => 1-hydroxy-2-methyl-2-(E)-butenyl 4-diphosphate + Water + Nicotinamide adenine dinucleotide | cytoplasm | 1.17.7.1 | Natranaerovirga_hydrolytica_DSM_24176__.RAST.CDS.212 | -
1-hydroxy-2-methyl-2-(E)-butenyl 4-diphosphate reductase (dmpp) | 1-hydroxy-2-methyl-2-(E)-butenyl 4-diphosphate + proton + Nicotinamide adenine dinucleotide - reduced => Dimethylallyl diphosphate + Water + Nicotinamide adenine dinucleotide | cytoplasm | 1.17.1.2 | - | -
geranylgeranyltranstransferase | 2-trans,6-trans,10-trans-geranylgeranyl diphosphate(3-) + Isopentenyl diphosphate => all-trans-Pentaprenyl diphosphate + Diphosphate | cytoplasm | 2.5.1.81 | Natranaerovirga_hydrolytica_DSM_24176__.RAST.CDS.2149 | -
trans-pentaprenyltranstransferase | Isopentenyl diphosphate + all-trans-Pentaprenyl diphosphate => all-trans-Hexaprenyl diphosphate + Diphosphate | cytoplasm | 2.5.1.90 | Natranaerovirga_hydrolytica_DSM_24176__.RAST.CDS.2149 | -
trans-hexaprenyltranstransferase | all-trans-Hexaprenyl diphosphate + Isopentenyl diphosphate => all-trans-Heptaprenyl diphosphate + Diphosphate | cytoplasm | 2.5.1.30 | unknown gene and Natranaerovirga_hydrolytica_DSM_24176__.RAST.CDS.2149 | -
all-trans-Heptaprenyltransferase | all-trans-Heptaprenyl diphosphate + Isopentenyl diphosphate => all-trans-Octaprenyl diphosphate + Diphosphate | cytoplasm | 2.5.1.90 | - | -